# evm_27.TU.AmTr_v1.0_scaffold00059.81 targets (part 2 of 2)

Organism: Amborella trichopoda
Source: PlantRegMap
Method: promoter scan with the factor's binding motif, no further support

Genes with the motif in their promoter, continued:
evm_27.TU.AmTr_v1.0_scaffold00009.349, evm_27.TU.AmTr_v1.0_scaffold00032.271, evm_27.TU.AmTr_v1.0_scaffold00072.18, evm_27.TU.AmTr_v1.0_scaffold00070.9, evm_27.TU.AmTr_v1.0_scaffold00006.158, evm_27.TU.AmTr_v1.0_scaffold00088.82, evm_27.TU.AmTr_v1.0_scaffold00038.47, evm_27.TU.AmTr_v1.0_scaffold00162.2, evm_27.TU.AmTr_v1.0_scaffold00065.97, evm_27.TU.AmTr_v1.0_scaffold00068.69, evm_27.TU.AmTr_v1.0_scaffold00058.223, evm_27.TU.AmTr_v1.0_scaffold00043.1, evm_27.TU.AmTr_v1.0_scaffold00047.66, evm_27.TU.AmTr_v1.0_scaffold00102.63, evm_27.TU.AmTr_v1.0_scaffold00006.42, evm_27.TU.AmTr_v1.0_scaffold00029.57, evm_27.TU.AmTr_v1.0_scaffold00195.1, evm_27.TU.AmTr_v1.0_scaffold00021.73, evm_27.TU.AmTr_v1.0_scaffold00058.222, evm_27.TU.AmTr_v1.0_scaffold00039.122, evm_27.TU.AmTr_v1.0_scaffold00002.286, evm_27.TU.AmTr_v1.0_scaffold00170.6, evm_27.TU.AmTr_v1.0_scaffold00038.164, evm_27.TU.AmTr_v1.0_scaffold00142.67, evm_27.TU.AmTr_v1.0_scaffold00084.50,
evm_27.TU.AmTr_v1.0_scaffold00004.122, evm_27.TU.AmTr_v1.0_scaffold00053.157, evm_27.TU.AmTr_v1.0_scaffold00058.204, evm_27.TU.AmTr_v1.0_scaffold01729.1, evm_27.TU.AmTr_v1.0_scaffold00002.451, evm_27.TU.AmTr_v1.0_scaffold00045.66, evm_27.TU.AmTr_v1.0_scaffold00088.102, evm_27.TU.AmTr_v1.0_scaffold00005.78, evm_27.TU.AmTr_v1.0_scaffold00079.11, evm_27.TU.AmTr_v1.0_scaffold00057.44, evm_27.TU.AmTr_v1.0_scaffold00066.114, evm_27.TU.AmTr_v1.0_scaffold00016.300, evm_27.TU.AmTr_v1.0_scaffold00001.45, evm_27.TU.AmTr_v1.0_scaffold00033.46, evm_27.TU.AmTr_v1.0_scaffold00002.9, evm_27.TU.AmTr_v1.0_scaffold00079.127, evm_27.TU.AmTr_v1.0_scaffold00072.42, evm_27.TU.AmTr_v1.0_scaffold00144.14, evm_27.TU.AmTr_v1.0_scaffold00003.310, evm_27.TU.AmTr_v1.0_scaffold00136.56, evm_27.TU.AmTr_v1.0_scaffold00002.293, evm_27.TU.AmTr_v1.0_scaffold00025.237, evm_27.TU.AmTr_v1.0_scaffold00054.4, evm_27.TU.AmTr_v1.0_scaffold00081.65, evm_27.TU.AmTr_v1.0_scaffold00027.41,
evm_27.TU.AmTr_v1.0_scaffold00405.1, evm_27.TU.AmTr_v1.0_scaffold00033.136, evm_27.TU.AmTr_v1.0_scaffold00069.42, evm_27.TU.AmTr_v1.0_scaffold00058.104, evm_27.TU.AmTr_v1.0_scaffold00066.236, evm_27.TU.AmTr_v1.0_scaffold00010.36, evm_27.TU.AmTr_v1.0_scaffold00044.187, evm_27.TU.AmTr_v1.0_scaffold00022.169, evm_27.TU.AmTr_v1.0_scaffold00045.37, evm_27.TU.AmTr_v1.0_scaffold00001.25, evm_27.TU.AmTr_v1.0_scaffold00048.79, evm_27.TU.AmTr_v1.0_scaffold00010.225, evm_27.TU.AmTr_v1.0_scaffold00069.71, evm_27.TU.AmTr_v1.0_scaffold00077.103, evm_27.TU.AmTr_v1.0_scaffold00016.160, evm_27.TU.AmTr_v1.0_scaffold00019.123, evm_27.TU.AmTr_v1.0_scaffold00078.120, evm_27.TU.AmTr_v1.0_scaffold00181.25, evm_27.TU.AmTr_v1.0_scaffold00117.64, evm_27.TU.AmTr_v1.0_scaffold00024.349, evm_27.TU.AmTr_v1.0_scaffold00111.3, evm_27.TU.AmTr_v1.0_scaffold00019.212, evm_27.TU.AmTr_v1.0_scaffold00080.73, evm_27.TU.AmTr_v1.0_scaffold00099.49, evm_27.TU.AmTr_v1.0_scaffold00142.55,
evm_27.TU.AmTr_v1.0_scaffold00050.36, evm_27.TU.AmTr_v1.0_scaffold00019.427, evm_27.TU.AmTr_v1.0_scaffold00057.79, evm_27.TU.AmTr_v1.0_scaffold00067.75, evm_27.TU.AmTr_v1.0_scaffold00104.57, evm_27.TU.AmTr_v1.0_scaffold00008.7, evm_27.TU.AmTr_v1.0_scaffold00039.47, evm_27.TU.AmTr_v1.0_scaffold00077.169, evm_27.TU.AmTr_v1.0_scaffold00007.15, evm_27.TU.AmTr_v1.0_scaffold00077.125, evm_27.TU.AmTr_v1.0_scaffold00028.104, evm_27.TU.AmTr_v1.0_scaffold00034.62, evm_27.TU.AmTr_v1.0_scaffold00039.19, evm_27.TU.AmTr_v1.0_scaffold00027.90, evm_27.TU.AmTr_v1.0_scaffold00011.13, evm_27.TU.AmTr_v1.0_scaffold00316.3, evm_27.TU.AmTr_v1.0_scaffold00053.77, evm_27.TU.AmTr_v1.0_scaffold00110.2, evm_27.TU.AmTr_v1.0_scaffold00093.46, evm_27.TU.AmTr_v1.0_scaffold00018.103, evm_27.TU.AmTr_v1.0_scaffold00018.43, evm_27.TU.AmTr_v1.0_scaffold00053.54, evm_27.TU.AmTr_v1.0_scaffold00170.4, evm_27.TU.AmTr_v1.0_scaffold00003.409, evm_27.TU.AmTr_v1.0_scaffold00010.471,
evm_27.TU.AmTr_v1.0_scaffold00087.39, evm_27.TU.AmTr_v1.0_scaffold00029.302, evm_27.TU.AmTr_v1.0_scaffold00084.44, evm_27.TU.AmTr_v1.0_scaffold00068.112, evm_27.TU.AmTr_v1.0_scaffold00002.546, evm_27.TU.AmTr_v1.0_scaffold00028.87, evm_27.TU.AmTr_v1.0_scaffold00057.65, evm_27.TU.AmTr_v1.0_scaffold00092.33, evm_27.TU.AmTr_v1.0_scaffold03533.1, evm_27.TU.AmTr_v1.0_scaffold00002.77, evm_27.TU.AmTr_v1.0_scaffold00032.251, evm_27.TU.AmTr_v1.0_scaffold00107.10, evm_27.TU.AmTr_v1.0_scaffold00038.153, evm_27.TU.AmTr_v1.0_scaffold00019.44, evm_27.TU.AmTr_v1.0_scaffold00061.265, evm_27.TU.AmTr_v1.0_scaffold00061.187, evm_27.TU.AmTr_v1.0_scaffold00169.38, evm_27.TU.AmTr_v1.0_scaffold00024.244, evm_27.TU.AmTr_v1.0_scaffold00077.138, evm_27.TU.AmTr_v1.0_scaffold00002.1, evm_27.TU.AmTr_v1.0_scaffold00585.4, evm_27.TU.AmTr_v1.0_scaffold00140.14, evm_27.TU.AmTr_v1.0_scaffold00010.172, evm_27.TU.AmTr_v1.0_scaffold00037.40, evm_27.TU.AmTr_v1.0_scaffold00061.266,
evm_27.TU.AmTr_v1.0_scaffold00103.13, evm_27.TU.AmTr_v1.0_scaffold00007.172, evm_27.TU.AmTr_v1.0_scaffold00068.41, evm_27.TU.AmTr_v1.0_scaffold00066.221, evm_27.TU.AmTr_v1.0_scaffold00045.341, evm_27.TU.AmTr_v1.0_scaffold00046.180, evm_27.TU.AmTr_v1.0_scaffold00042.18, evm_27.TU.AmTr_v1.0_scaffold00002.271, evm_27.TU.AmTr_v1.0_scaffold00005.138, evm_27.TU.AmTr_v1.0_scaffold00072.131, evm_27.TU.AmTr_v1.0_scaffold00005.186, evm_27.TU.AmTr_v1.0_scaffold00057.81, evm_27.TU.AmTr_v1.0_scaffold00060.139, evm_27.TU.AmTr_v1.0_scaffold00164.26, evm_27.TU.AmTr_v1.0_scaffold00010.229, evm_27.TU.AmTr_v1.0_scaffold00022.188, evm_27.TU.AmTr_v1.0_scaffold00019.367, evm_27.TU.AmTr_v1.0_scaffold00001.582, evm_27.TU.AmTr_v1.0_scaffold00100.20, evm_27.TU.AmTr_v1.0_scaffold00004.276, evm_27.TU.AmTr_v1.0_scaffold00013.58, evm_27.TU.AmTr_v1.0_scaffold00012.134, evm_27.TU.AmTr_v1.0_scaffold00022.72, evm_27.TU.AmTr_v1.0_scaffold00024.71, evm_27.TU.AmTr_v1.0_scaffold00019.25,
evm_27.TU.AmTr_v1.0_scaffold00030.127, evm_27.TU.AmTr_v1.0_scaffold00024.333, evm_27.TU.AmTr_v1.0_scaffold00179.12, evm_27.TU.AmTr_v1.0_scaffold02582.1, evm_27.TU.AmTr_v1.0_scaffold00072.22, evm_27.TU.AmTr_v1.0_scaffold00118.30, evm_27.TU.AmTr_v1.0_scaffold00086.81, evm_27.TU.AmTr_v1.0_scaffold00059.18, evm_27.TU.AmTr_v1.0_scaffold00157.32, evm_27.TU.AmTr_v1.0_scaffold00105.3, evm_27.TU.AmTr_v1.0_scaffold00048.167, evm_27.TU.AmTr_v1.0_scaffold00003.57, evm_27.TU.AmTr_v1.0_scaffold00041.186, evm_27.TU.AmTr_v1.0_scaffold00025.193, evm_27.TU.AmTr_v1.0_scaffold02071.2, evm_27.TU.AmTr_v1.0_scaffold00096.10, evm_27.TU.AmTr_v1.0_scaffold00080.79, evm_27.TU.AmTr_v1.0_scaffold00029.55, evm_27.TU.AmTr_v1.0_scaffold00072.64, evm_27.TU.AmTr_v1.0_scaffold00158.9, evm_27.TU.AmTr_v1.0_scaffold00032.170, evm_27.TU.AmTr_v1.0_scaffold00044.102, evm_27.TU.AmTr_v1.0_scaffold00009.399, evm_27.TU.AmTr_v1.0_scaffold00126.9, evm_27.TU.AmTr_v1.0_scaffold00021.157,
evm_27.TU.AmTr_v1.0_scaffold00032.266, evm_27.TU.AmTr_v1.0_scaffold00048.50, evm_27.TU.AmTr_v1.0_scaffold00067.43, evm_27.TU.AmTr_v1.0_scaffold00008.6, evm_27.TU.AmTr_v1.0_scaffold00059.179, evm_27.TU.AmTr_v1.0_scaffold00058.152, evm_27.TU.AmTr_v1.0_scaffold00049.189, evm_27.TU.AmTr_v1.0_scaffold00069.43, evm_27.TU.AmTr_v1.0_scaffold00132.27, evm_27.TU.AmTr_v1.0_scaffold00066.212, evm_27.TU.AmTr_v1.0_scaffold00072.105, evm_27.TU.AmTr_v1.0_scaffold00007.322, evm_27.TU.AmTr_v1.0_scaffold00089.61, evm_27.TU.AmTr_v1.0_scaffold00271.2, evm_27.TU.AmTr_v1.0_scaffold00080.92, evm_27.TU.AmTr_v1.0_scaffold00176.31, evm_27.TU.AmTr_v1.0_scaffold00075.52, evm_27.TU.AmTr_v1.0_scaffold00025.347, evm_27.TU.AmTr_v1.0_scaffold00021.32, evm_27.TU.AmTr_v1.0_scaffold00047.132, evm_27.TU.AmTr_v1.0_scaffold00055.14, evm_27.TU.AmTr_v1.0_scaffold00023.19, evm_27.TU.AmTr_v1.0_scaffold00177.16, evm_27.TU.AmTr_v1.0_scaffold00034.13, evm_27.TU.AmTr_v1.0_scaffold00009.68,
evm_27.TU.AmTr_v1.0_scaffold00040.188, evm_27.TU.AmTr_v1.0_scaffold00010.174, evm_27.TU.AmTr_v1.0_scaffold00057.230, evm_27.TU.AmTr_v1.0_scaffold00014.15, evm_27.TU.AmTr_v1.0_scaffold00013.22, evm_27.TU.AmTr_v1.0_scaffold00002.180, evm_27.TU.AmTr_v1.0_scaffold00117.40, evm_27.TU.AmTr_v1.0_scaffold00007.13, evm_27.TU.AmTr_v1.0_scaffold00002.264, evm_27.TU.AmTr_v1.0_scaffold03929.1, evm_27.TU.AmTr_v1.0_scaffold00026.123, evm_27.TU.AmTr_v1.0_scaffold00095.46, evm_27.TU.AmTr_v1.0_scaffold00221.6, evm_27.TU.AmTr_v1.0_scaffold00032.18, evm_27.TU.AmTr_v1.0_scaffold00017.121, evm_27.TU.AmTr_v1.0_scaffold00119.13, evm_27.TU.AmTr_v1.0_scaffold00095.105, evm_27.TU.AmTr_v1.0_scaffold00019.22, evm_27.TU.AmTr_v1.0_scaffold00014.120, evm_27.TU.AmTr_v1.0_scaffold05602.1, evm_27.TU.AmTr_v1.0_scaffold00086.48, evm_27.TU.AmTr_v1.0_scaffold00112.6, evm_27.TU.AmTr_v1.0_scaffold00062.70, evm_27.TU.AmTr_v1.0_scaffold00019.397, evm_27.TU.AmTr_v1.0_scaffold00081.61,
evm_27.TU.AmTr_v1.0_scaffold00006.21, evm_27.TU.AmTr_v1.0_scaffold00004.83, evm_27.TU.AmTr_v1.0_scaffold00066.70, evm_27.TU.AmTr_v1.0_scaffold00039.138, evm_27.TU.AmTr_v1.0_scaffold00099.106, evm_27.TU.AmTr_v1.0_scaffold00037.62, evm_27.TU.AmTr_v1.0_scaffold00011.27, evm_27.TU.AmTr_v1.0_scaffold00002.644, evm_27.TU.AmTr_v1.0_scaffold00057.80, evm_27.TU.AmTr_v1.0_scaffold00022.285, evm_27.TU.AmTr_v1.0_scaffold00030.10, evm_27.TU.AmTr_v1.0_scaffold00073.57, evm_27.TU.AmTr_v1.0_scaffold00029.290, evm_27.TU.AmTr_v1.0_scaffold00035.53, evm_27.TU.AmTr_v1.0_scaffold00199.9, evm_27.TU.AmTr_v1.0_scaffold00019.352, evm_27.TU.AmTr_v1.0_scaffold00170.8, evm_27.TU.AmTr_v1.0_scaffold00182.7, evm_27.TU.AmTr_v1.0_scaffold00093.34, evm_27.TU.AmTr_v1.0_scaffold00070.59, evm_27.TU.AmTr_v1.0_scaffold00046.33, evm_27.TU.AmTr_v1.0_scaffold00009.117, evm_27.TU.AmTr_v1.0_scaffold00077.148, evm_27.TU.AmTr_v1.0_scaffold00078.115, evm_27.TU.AmTr_v1.0_scaffold00032.33,
evm_27.TU.AmTr_v1.0_scaffold00068.51, evm_27.TU.AmTr_v1.0_scaffold00024.57, evm_27.TU.AmTr_v1.0_scaffold00039.208, evm_27.TU.AmTr_v1.0_scaffold00093.31, evm_27.TU.AmTr_v1.0_scaffold00159.10, evm_27.TU.AmTr_v1.0_scaffold00110.1, evm_27.TU.AmTr_v1.0_scaffold00043.47, evm_27.TU.AmTr_v1.0_scaffold00102.44, evm_27.TU.AmTr_v1.0_scaffold00111.100, evm_27.TU.AmTr_v1.0_scaffold00079.103, evm_27.TU.AmTr_v1.0_scaffold00052.3, evm_27.TU.AmTr_v1.0_scaffold00010.156, evm_27.TU.AmTr_v1.0_scaffold00095.107, evm_27.TU.AmTr_v1.0_scaffold00157.35, evm_27.TU.AmTr_v1.0_scaffold00034.11, evm_27.TU.AmTr_v1.0_scaffold00044.6, evm_27.TU.AmTr_v1.0_scaffold00108.16, evm_27.TU.AmTr_v1.0_scaffold00152.27, evm_27.TU.AmTr_v1.0_scaffold00003.362, evm_27.TU.AmTr_v1.0_scaffold00009.429, evm_27.TU.AmTr_v1.0_scaffold00072.2, evm_27.TU.AmTr_v1.0_scaffold00009.73, evm_27.TU.AmTr_v1.0_scaffold00024.115, evm_27.TU.AmTr_v1.0_scaffold00015.5, evm_27.TU.AmTr_v1.0_scaffold00076.1,
evm_27.TU.AmTr_v1.0_scaffold00039.75, evm_27.TU.AmTr_v1.0_scaffold00025.47, evm_27.TU.AmTr_v1.0_scaffold00068.100, evm_27.TU.AmTr_v1.0_scaffold00012.172, evm_27.TU.AmTr_v1.0_scaffold00039.29, evm_27.TU.AmTr_v1.0_scaffold00003.142, evm_27.TU.AmTr_v1.0_scaffold00051.2, evm_27.TU.AmTr_v1.0_scaffold00029.280, evm_27.TU.AmTr_v1.0_scaffold00111.119, evm_27.TU.AmTr_v1.0_scaffold00039.2, evm_27.TU.AmTr_v1.0_scaffold00033.87, evm_27.TU.AmTr_v1.0_scaffold00072.57, evm_27.TU.AmTr_v1.0_scaffold00013.17, evm_27.TU.AmTr_v1.0_scaffold00078.154, evm_27.TU.AmTr_v1.0_scaffold00036.118, evm_27.TU.AmTr_v1.0_scaffold00071.118, evm_27.TU.AmTr_v1.0_scaffold00057.121, evm_27.TU.AmTr_v1.0_scaffold00061.10, evm_27.TU.AmTr_v1.0_scaffold00007.387, evm_27.TU.AmTr_v1.0_scaffold00034.83, evm_27.TU.AmTr_v1.0_scaffold00077.116, evm_27.TU.AmTr_v1.0_scaffold00129.47, evm_27.TU.AmTr_v1.0_scaffold00007.115, evm_27.TU.AmTr_v1.0_scaffold00106.45, evm_27.TU.AmTr_v1.0_scaffold00024.30,
evm_27.TU.AmTr_v1.0_scaffold00012.73, evm_27.TU.AmTr_v1.0_scaffold00036.180, evm_27.TU.AmTr_v1.0_scaffold00019.344, evm_27.TU.AmTr_v1.0_scaffold00080.16, evm_27.TU.AmTr_v1.0_scaffold00032.264, evm_27.TU.AmTr_v1.0_scaffold00152.5, evm_27.TU.AmTr_v1.0_scaffold00016.125, evm_27.TU.AmTr_v1.0_scaffold00067.64, evm_27.TU.AmTr_v1.0_scaffold00613.1, evm_27.TU.AmTr_v1.0_scaffold00054.76, evm_27.TU.AmTr_v1.0_scaffold01648.1, evm_27.TU.AmTr_v1.0_scaffold00010.496, evm_27.TU.AmTr_v1.0_scaffold00171.23, evm_27.TU.AmTr_v1.0_scaffold00070.98, evm_27.TU.AmTr_v1.0_scaffold00045.67, evm_27.TU.AmTr_v1.0_scaffold00136.19, evm_27.TU.AmTr_v1.0_scaffold00002.378, evm_27.TU.AmTr_v1.0_scaffold00086.49, evm_27.TU.AmTr_v1.0_scaffold00067.41, evm_27.TU.AmTr_v1.0_scaffold00034.60, evm_27.TU.AmTr_v1.0_scaffold00019.376, evm_27.TU.AmTr_v1.0_scaffold00017.105, evm_27.TU.AmTr_v1.0_scaffold02984.1, evm_27.TU.AmTr_v1.0_scaffold00030.95, evm_27.TU.AmTr_v1.0_scaffold00030.198,
evm_27.TU.AmTr_v1.0_scaffold00099.135, evm_27.TU.AmTr_v1.0_scaffold00025.335, evm_27.TU.AmTr_v1.0_scaffold00001.552, evm_27.TU.AmTr_v1.0_scaffold00136.18, evm_27.TU.AmTr_v1.0_scaffold00001.161, evm_27.TU.AmTr_v1.0_scaffold00066.200, evm_27.TU.AmTr_v1.0_scaffold00011.129, evm_27.TU.AmTr_v1.0_scaffold00106.16, evm_27.TU.AmTr_v1.0_scaffold00065.44, evm_27.TU.AmTr_v1.0_scaffold00047.193, evm_27.TU.AmTr_v1.0_scaffold00111.127, evm_27.TU.AmTr_v1.0_scaffold00109.71, evm_27.TU.AmTr_v1.0_scaffold00085.60, evm_27.TU.AmTr_v1.0_scaffold00057.16, evm_27.TU.AmTr_v1.0_scaffold00003.13, evm_27.TU.AmTr_v1.0_scaffold00071.127, evm_27.TU.AmTr_v1.0_scaffold00034.133, evm_27.TU.AmTr_v1.0_scaffold00003.299, evm_27.TU.AmTr_v1.0_scaffold00043.42, evm_27.TU.AmTr_v1.0_scaffold01987.1, evm_27.TU.AmTr_v1.0_scaffold00560.1, evm_27.TU.AmTr_v1.0_scaffold00004.90, evm_27.TU.AmTr_v1.0_scaffold00099.133, evm_27.TU.AmTr_v1.0_scaffold00148.3, evm_27.TU.AmTr_v1.0_scaffold00004.82,
evm_27.TU.AmTr_v1.0_scaffold00111.115, evm_27.TU.AmTr_v1.0_scaffold00066.48, evm_27.TU.AmTr_v1.0_scaffold00050.84, evm_27.TU.AmTr_v1.0_scaffold00106.40, evm_27.TU.AmTr_v1.0_scaffold00170.15, evm_27.TU.AmTr_v1.0_scaffold00063.82, evm_27.TU.AmTr_v1.0_scaffold00023.237, evm_27.TU.AmTr_v1.0_scaffold00002.609, evm_27.TU.AmTr_v1.0_scaffold00109.162, evm_27.TU.AmTr_v1.0_scaffold00104.47, evm_27.TU.AmTr_v1.0_scaffold00081.55, evm_27.TU.AmTr_v1.0_scaffold00092.72, evm_27.TU.AmTr_v1.0_scaffold00021.199, evm_27.TU.AmTr_v1.0_scaffold00025.139, evm_27.TU.AmTr_v1.0_scaffold00150.22, evm_27.TU.AmTr_v1.0_scaffold00021.247, evm_27.TU.AmTr_v1.0_scaffold00055.31, evm_27.TU.AmTr_v1.0_scaffold00022.213, evm_27.TU.AmTr_v1.0_scaffold00097.51, evm_27.TU.AmTr_v1.0_scaffold00045.236, evm_27.TU.AmTr_v1.0_scaffold00128.23, evm_27.TU.AmTr_v1.0_scaffold00030.220, evm_27.TU.AmTr_v1.0_scaffold00045.232, evm_27.TU.AmTr_v1.0_scaffold00011.209, evm_27.TU.AmTr_v1.0_scaffold00066.149,
evm_27.TU.AmTr_v1.0_scaffold00050.31, evm_27.TU.AmTr_v1.0_scaffold00078.49, evm_27.TU.AmTr_v1.0_scaffold00031.111, evm_27.TU.AmTr_v1.0_scaffold02175.1, evm_27.TU.AmTr_v1.0_scaffold00049.157, evm_27.TU.AmTr_v1.0_scaffold00010.519, evm_27.TU.AmTr_v1.0_scaffold00033.51, evm_27.TU.AmTr_v1.0_scaffold00023.73, evm_27.TU.AmTr_v1.0_scaffold00004.278, evm_27.TU.AmTr_v1.0_scaffold00027.147, evm_27.TU.AmTr_v1.0_scaffold00016.380, evm_27.TU.AmTr_v1.0_scaffold00040.299, evm_27.TU.AmTr_v1.0_scaffold00121.32, evm_27.TU.AmTr_v1.0_scaffold00047.152, evm_27.TU.AmTr_v1.0_scaffold00107.42, evm_27.TU.AmTr_v1.0_scaffold00062.208, evm_27.TU.AmTr_v1.0_scaffold00036.111, evm_27.TU.AmTr_v1.0_scaffold00171.19, evm_27.TU.AmTr_v1.0_scaffold00010.463, evm_27.TU.AmTr_v1.0_scaffold00017.92, evm_27.TU.AmTr_v1.0_scaffold00096.13, evm_27.TU.AmTr_v1.0_scaffold00041.128, evm_27.TU.AmTr_v1.0_scaffold00025.197, evm_27.TU.AmTr_v1.0_scaffold00014.63, evm_27.TU.AmTr_v1.0_scaffold00141.12,
evm_27.TU.AmTr_v1.0_scaffold02645.1
